Flagellar assembly - Epilithonimonas zeae
KEGG pathway eze02040
Organism: Epilithonimonas zeae (Prokaryotes > Bacteria > Bacteroidota > Epilithonimonas)
Derived from the reference map by orthology, which does not show that the pathway is active here.
Class: Cellular Processes > Cell motility

[Genes]
  KI430_01450: RNA polymerase sigma factor RpoD/SigA [K03086]
  rpoN (KI430_15600): RNA polymerase factor sigma-54 [K03092]
